Ligand: IL13
Organism: Ovis aries

Receptors in cell-cell communication lists:
1. IL13RA1: listed by ConnectomeDB2025; inferred from the human pair; PMID 11278629
2. IL13RA2: listed by ConnectomeDB2025; inferred from the human pair; PMID 20223216
3. IL2RG: listed by ConnectomeDB2025; inferred from the human pair; PMID 8920992
4. IL4R: listed by ConnectomeDB2025; inferred from the human pair; PMID 11709756